Protoheme biosynthesis in Microbulbifer aggregans

Class: Porphyrin-containing compound metabolism. Proteins placed by automatic annotation (unreviewed entries).

Sub-pathway: protoheme from protoporphyrin-IX
Step 1 of 1: protoporphyrin ferrochelatase (EC 4.98.1.1); coproporphyrin ferrochelatase (EC 4.99.1.9). Genes: hemH (AUP74_03085, A0A1C9WBC7)
  heme b + 2 H(+) = protoporphyrin IX + Fe(2+) [RHEA:22584]
  Fe-coproporphyrin III + 2 H(+) = coproporphyrin III + Fe(2+) [RHEA:49572]

Not placed at a step:
Other members. Genes: AUP74_01143 (A0A1C9W620)
